A KEGG organism pathway
Organism: Pantoea eucrina (Prokaryotes > Bacteria > Enterobacteria > Pantoea)
Genes are placed on KEGG's reference pathway by orthology. The organism may not use every step.

[Reactions]
  Trinitrotoluene => 4-Hydroxylamino-2,6-dinitrotoluene. Trinitrotoluene + 2 NADPH + 2 H+ <=> 4-Hydroxylamino-2,6-dinitrotoluene + 2 NADP+ + H2O (R08014, EC 1.-.-.-). Catalysed by nitroreductase: nfsA (LAC65_05245); N-ethylmaleimide reductase: LAC65_06920.
  Trinitrotoluene => 4-Hydroxylamino-2,6-dinitrotoluene. Trinitrotoluene + 2 NADH + 2 H+ <=> 4-Hydroxylamino-2,6-dinitrotoluene + 2 NAD+ + H2O (R08017, EC 1.-.-.-). Catalysed by nitroreductase: nfsA; N-ethylmaleimide reductase: LAC65_06920.
  Trinitrotoluene => 2-Hydroxylamino-4,6-dinitrotoluene. Trinitrotoluene + 2 NADH + 2 H+ <=> 2-Hydroxylamino-4,6-dinitrotoluene + 2 NAD+ + H2O (R08042, EC 1.-.-.-). Catalysed by nitroreductase: nfsA; N-ethylmaleimide reductase: LAC65_06920.

The pathway described above: Nitrotoluene degradation - Pantoea eucrina
KEGG pathway per00633
Class: Metabolism > Xenobiotics biodegradation and metabolism
